# Cell wall organisation > cutin and suberin > cuticular lipid formation > monoacylglyceryl ester monomer biosynthesis > suberin sn-glycerol-3-phosphate acyltransferase

Organism: Setaria italica
Source: MapMan bin assignment (PLAZA 5.0)

Genes assigned to this bin (1):
- Seita.3G218600

Identifier: 21.9.1.5.2
Parent bin: Cell wall organisation > cutin and suberin > cuticular lipid formation > monoacylglyceryl ester monomer biosynthesis
